EMBL GEMs Mesotoga prima MesG1 Ag 4 2: Cell Envelope Biosynthesis
Organism: Mesotoga prima MesG1 Ag 4 2
83 reactions and 19 genes.
The model file names no subsystems; reactions are grouped by the subsystem or pathway that their identifiers have in BiGG, VMH, KEGG or MetaCyc, so a group may be only a fragment of its pathway.

reaction | equation | compartment | EC | gene rule | PMID
3OAR40: 3-oxoacyl-[acyl-carrier-protein] reductase (n-C4:0) | Acetoacetyl-ACP + H+ + NADPH <-> (3R)-3-Hydroxyacyl-[acyl-carrier protein] + NADP+ | cytosol | 1.1.1.100 | WP_014730997.1 | -
3HAD40: 3-hydroxyacyl-[acyl-carrier-protein] dehydratase (n-C4:0) | (3R)-3-Hydroxyacyl-[acyl-carrier protein] -> But-2-enoyl-[acyl-carrier protein] + H2O | cytosol | 4.2.1.58 | - | -
EAR40x: Enoyl-[acyl-carrier-protein] reductase (NADH) (n-C4:0) | But-2-enoyl-[acyl-carrier protein] + H+ + NADH -> Butyryl-ACP (n-C4:0ACP) + NAD+ | cytosol | 2.3.1.- | WP_014730375.1 | -
3OAS60: 3-oxoacyl-[acyl-carrier-protein] synthase (n-C6:0) | Butyryl-ACP (n-C4:0ACP) + H+ + Malonyl-[acyl-carrier protein] -> 3-Oxohexanoyl-[acyl-carrier protein] + Acyl carrier protein + CO2 | cytosol | 2.3.1.86 | WP_014730372.1 or WP_014731041.1 | -
3OAR60: 3-oxoacyl-[acyl-carrier-protein] reductase (n-C6:0) | 3-Oxohexanoyl-[acyl-carrier protein] + H+ + NADPH <-> (R)-3-Hydroxyhexanoyl-[acyl-carrier protein] + NADP+ | cytosol | 2.3.1.86 | WP_014730997.1 | -
3HAD60: 3-hydroxyacyl-[acyl-carrier-protein] dehydratase (n-C6:0) | (R)-3-Hydroxyhexanoyl-[acyl-carrier protein] -> H2O + Trans-Hex-2-enoyl-[acyl-carrier protein] | cytosol | 4.2.1.59 | - | -
EAR60x: Enoyl-[acyl-carrier-protein] reductase (NADH) (n-C6:0) | H+ + NADH + Trans-Hex-2-enoyl-[acyl-carrier protein] -> Hexanoyl-ACP (n-C6:0ACP) + NAD+ | cytosol | 2.3.1.- | WP_014730375.1 | -
3OAS80: 3-oxoacyl-[acyl-carrier-protein] synthase (n-C8:0) | H+ + Hexanoyl-ACP (n-C6:0ACP) + Malonyl-[acyl-carrier protein] -> 3-Oxooctanoyl-[acyl-carrier protein] + Acyl carrier protein + CO2 | cytosol | 2.3.1.86 | WP_014730372.1 or WP_014731041.1 | -
3OAR80: 3-oxoacyl-[acyl-carrier-protein] reductase (n-C8:0) | 3-Oxooctanoyl-[acyl-carrier protein] + H+ + NADPH <-> (R)-3-Hydroxyoctanoyl-[acyl-carrier protein] + NADP+ | cytosol | 2.3.1.86 | WP_014730997.1 | -
3HAD80: 3-hydroxyacyl-[acyl-carrier-protein] dehydratase (n-C8:0) | (R)-3-Hydroxyoctanoyl-[acyl-carrier protein] -> H2O + Trans-Oct-2-enoyl-[acyl-carrier protein] | cytosol | 4.2.1.59 | - | -
EAR80x: Enoyl-[acyl-carrier-protein] reductase (NADH) (n-C8:0) | H+ + NADH + Trans-Oct-2-enoyl-[acyl-carrier protein] -> NAD+ + Octanoyl-ACP (n-C8:0ACP) | cytosol | 2.3.1.- | WP_014730375.1 | -
3OAS100: 3-oxoacyl-[acyl-carrier-protein] synthase (n-C10:0) | H+ + Malonyl-[acyl-carrier protein] + Octanoyl-ACP (n-C8:0ACP) -> 3-Oxodecanoyl-[acyl-carrier protein] + Acyl carrier protein + CO2 | cytosol | 2.3.1.86 | WP_014730372.1 or WP_014731041.1 | -
3OAR100: 3-oxoacyl-[acyl-carrier-protein] reductase (n-C10:0) | 3-Oxodecanoyl-[acyl-carrier protein] + H+ + NADPH <-> (R)-3-Hydroxydecanoyl-[acyl-carrier protein] + NADP+ | cytosol | 2.3.1.86 | WP_014730997.1 | -
3HAD100: 3-hydroxyacyl-[acyl-carrier-protein] dehydratase (n-C10:0) | (R)-3-Hydroxydecanoyl-[acyl-carrier protein] -> H2O + Trans-Dec-2-enoyl-[acyl-carrier protein] | cytosol | 4.2.1.59 | - | -
EAR100x: Enoyl-[acyl-carrier-protein] reductase (NADH) (n-C10:0) | H+ + NADH + Trans-Dec-2-enoyl-[acyl-carrier protein] -> Decanoyl-ACP (n-C10:0ACP) + NAD+ | cytosol | 2.3.1.- | WP_014730375.1 | -
3OAS120: 3-oxoacyl-[acyl-carrier-protein] synthase (n-C12:0) | Decanoyl-ACP (n-C10:0ACP) + H+ + Malonyl-[acyl-carrier protein] -> 3-Oxododecanoyl-[acyl-carrier protein] + Acyl carrier protein + CO2 | cytosol | 2.3.1.86 | WP_014730372.1 or WP_014731041.1 | -
3OAR120: 3-oxoacyl-[acyl-carrier-protein] reductase (n-C12:0) | 3-Oxododecanoyl-[acyl-carrier protein] + H+ + NADPH <-> (R)-3-Hydroxydodecanoyl-[acyl-carrier protein] + NADP+ | cytosol | 2.3.1.86 | WP_014730997.1 | -
3HAD120: 3-hydroxyacyl-[acyl-carrier-protein] dehydratase (n-C12:0) | (R)-3-Hydroxydodecanoyl-[acyl-carrier protein] -> H2O + Trans-Dodec-2-enoyl-[acyl-carrier protein] | cytosol | 4.2.1.59 | - | -
EAR120x: Enoyl-[acyl-carrier-protein] reductase (NADH) (n-C12:0) | H+ + NADH + Trans-Dodec-2-enoyl-[acyl-carrier protein] -> Dodecanoyl-ACP (n-C12:0ACP) + NAD+ | cytosol | 2.3.1.- | WP_014730375.1 | -
3OAS140: 3-oxoacyl-[acyl-carrier-protein] synthase (n-C14:0) | Dodecanoyl-ACP (n-C12:0ACP) + H+ + Malonyl-[acyl-carrier protein] -> 3-Oxotetradecanoyl-[acyl-carrier protein] + Acyl carrier protein + CO2 | cytosol | 2.3.1.86 | WP_014730372.1 or WP_014731041.1 | -
3OAR140: 3-oxoacyl-[acyl-carrier-protein] reductase (n-C14:0) | 3-Oxotetradecanoyl-[acyl-carrier protein] + H+ + NADPH <-> (R)-3-Hydroxytetradecanoyl-[acyl-carrier protein] + NADP+ | cytosol | 2.3.1.86 | WP_014730997.1 | -
3HAD140: 3-hydroxyacyl-[acyl-carrier-protein] dehydratase (n-C14:0) | (R)-3-Hydroxytetradecanoyl-[acyl-carrier protein] -> H2O + Trans-Tetradec-2-enoyl-[acyl-carrier protein] | cytosol | 4.2.1.59 | - | -
EAR140x: Enoyl-[acyl-carrier-protein] reductase (NADH) (n-C14:0) | H+ + NADH + Trans-Tetradec-2-enoyl-[acyl-carrier protein] -> Myristoyl-ACP (n-C14:0ACP) + NAD+ | cytosol | 2.3.1.- | WP_014730375.1 | -
3OAS160: 3-oxoacyl-[acyl-carrier-protein] synthase (n-C16:0) | H+ + Malonyl-[acyl-carrier protein] + Myristoyl-ACP (n-C14:0ACP) -> 3-Oxohexadecanoyl-[acyl-carrier protein] + Acyl carrier protein + CO2 | cytosol | 2.3.1.86 | WP_014730372.1 or WP_014731041.1 | -
3OAR160: 3-oxoacyl-[acyl-carrier-protein] reductase (n-C16:0) | 3-Oxohexadecanoyl-[acyl-carrier protein] + H+ + NADPH <-> R-3-hydroxypalmitoyl-[acyl-carrier protein] + NADP+ | cytosol | 2.3.1.86 | WP_014730997.1 | -
3HAD160: 3-hydroxyacyl-[acyl-carrier-protein] dehydratase (n-C16:0) | R-3-hydroxypalmitoyl-[acyl-carrier protein] -> H2O + Trans-Hexadec-2-enoyl-[acyl-carrier protein] | cytosol | 4.2.1.59 | - | -
EAR160x: Enoyl-[acyl-carrier-protein] reductase (NADH) (n-C16:0) | H+ + NADH + Trans-Hexadec-2-enoyl-[acyl-carrier protein] -> NAD+ + Palmitoyl-ACP (n-C16:0ACP) | cytosol | 1.3.1.9 | WP_014730375.1 | -
3OAS180: 3-oxoacyl-[acyl-carrier-protein] synthase (n-C18:0) | H+ + Malonyl-[acyl-carrier protein] + Palmitoyl-ACP (n-C16:0ACP) -> 3-Oxooctadecanoyl-[acyl-carrier protein] + Acyl carrier protein + CO2 | cytosol | 2.3.1.41 | WP_014730372.1 or WP_014731041.1 | -
3OAR180: 3-oxoacyl-[acyl-carrier-protein] reductase (n-C18:0) | 3-Oxooctadecanoyl-[acyl-carrier protein] + H+ + NADPH <-> (R)-3-Hydroxyoctadecanoyl-[acyl-carrier protein] + NADP+ | cytosol | 1.1.1.100 | WP_014730997.1 | -
3HAD180: 3-hydroxyacyl-[acyl-carrier-protein] dehydratase (n-C18:0) | (R)-3-Hydroxyoctadecanoyl-[acyl-carrier protein] -> H2O + Trans-octadec-2-enoyl-[acyl-carrier protein] | cytosol | 4.2.1.61 | - | -
EAR180x: Enoyl-[acyl-carrier-protein] reductase (NADH) (n-C18:0) | H+ + NADH + Trans-octadec-2-enoyl-[acyl-carrier protein] -> NAD+ + Octadecanoyl-ACP (n-C18:0ACP) | cytosol | 1.3.1.9 | WP_014730375.1 | -
AACPS1: Acyl-[acyl-carrier-protein] synthetase (n-C14:0) | Acyl carrier protein + ATP + Tetradecanoate (n-C14:0) -> AMP + Myristoyl-ACP (n-C14:0ACP) + Diphosphate | cytosol | 6.2.1.20 | WP_014730410.1 | -
AACPS2: Acyl-[acyl-carrier-protein] synthetase  (n-C14:1) | Acyl carrier protein + ATP + Tetradecenoate (n-C14:1) -> AMP + Diphosphate + Cis-tetradec-7-enoyl-[acyl-carrier protein] (n-C14:1) | cytosol | 6.2.1.20 | WP_014730410.1 | -
3OAS161: 3-oxoacyl-[acyl-carrier-protein] synthase (n-C16:1) | H+ + Malonyl-[acyl-carrier protein] + Cis-tetradec-7-enoyl-[acyl-carrier protein] (n-C14:1) -> 3-oxo-cis-palm-9-eoyl-[acyl-carrier protein] + Acyl carrier protein + CO2 | cytosol | 2.3.1.41 | WP_014730372.1 or WP_014731041.1 | -
3OAR161: 3-oxoacyl-[acyl-carrier-protein] reductase (n-C16:1) | 3-oxo-cis-palm-9-eoyl-[acyl-carrier protein] + H+ + NADPH -> (R)-3-hydroxy-cis-palm-9-eoyl-[acyl-carrier protein] + NADP+ | cytosol | 1.1.1.100 | WP_014730997.1 | -
3HAD161: 3-hydroxyacyl-[acyl-carrier-protein] dehydratase (n-C16:1) | (R)-3-hydroxy-cis-palm-9-eoyl-[acyl-carrier protein] -> H2O + Trans-3-cis-9-palmitoleoyl-[acyl-carrier protein] | cytosol | 4.2.1.61 | - | -
EAR161x: Enoyl-[acyl-carrier-protein] reductase (NADH) (n-C16:1) | H+ + NADH + Trans-3-cis-9-palmitoleoyl-[acyl-carrier protein] -> Cis-hexadec-9-enoyl-[acyl-carrier protein] (n-C16:1) + NAD+ | cytosol | 1.3.1.9 | WP_014730375.1 | -
3OAS181: 3-oxoacyl-[acyl-carrier-protein] synthase (n-C18:1) | H+ + Cis-hexadec-9-enoyl-[acyl-carrier protein] (n-C16:1) + Malonyl-[acyl-carrier protein] -> 3-oxo-cis-vacc-11-enoyl-[acyl-carrier protein] + Acyl carrier protein + CO2 | cytosol | 2.3.1.179 | WP_014730372.1 or WP_014731041.1 | -
3OAR181: 3-oxoacyl-[acyl-carrier-protein] reductase (n-C18:1) | 3-oxo-cis-vacc-11-enoyl-[acyl-carrier protein] + H+ + NADPH -> (R)-3-hydroxy-cis-vacc-11-enoyl-[acyl-carrier protein] + NADP+ | cytosol | 1.1.1.100 | WP_014730997.1 | -
3HAD181: 3-hydroxyacyl-[acyl-carrier-protein] dehydratase (n-C18:1) | (R)-3-hydroxy-cis-vacc-11-enoyl-[acyl-carrier protein] -> H2O + Trans-3-cis-11-vacceoyl-[acyl-carrier protein] | cytosol | 4.2.1.61 | - | -
EAR181x: Enoyl-[acyl-carrier-protein] reductase (NADH) (n-C18:1) | H+ + NADH + Trans-3-cis-11-vacceoyl-[acyl-carrier protein] -> NAD+ + Cis-octadec-11-enoyl-[acyl-carrier protein] (n-C18:1) | cytosol | 1.3.1.9 | WP_014730375.1 | -
AACPS3: Acyl-[acyl-carrier-protein] synthetase  (n-C16:0) | Acyl carrier protein + ATP + Hexadecanoate (n-C16:0) -> AMP + Palmitoyl-ACP (n-C16:0ACP) + Diphosphate | cytosol | 6.2.1.20 | WP_014730410.1 | -
AACPS4: Acyl-[acyl-carrier-protein] synthetase  (n-C16:1) | Acyl carrier protein + ATP + Hexadecenoate (n-C16:1) -> AMP + Cis-hexadec-9-enoyl-[acyl-carrier protein] (n-C16:1) + Diphosphate | cytosol | - | WP_014730410.1 | -
AACPS5: Acyl-[acyl-carrier-protein] synthetase  (n-C18:1) | Acyl carrier protein + ATP + Octadecenoate (n-C18:1) -> AMP + Cis-octadec-11-enoyl-[acyl-carrier protein] (n-C18:1) + Diphosphate | cytosol | - | WP_014730410.1 | -
AACPS6: Acyl-[acyl-carrier-protein] synthetase  (n-C18:0) | Acyl carrier protein + ATP + Octadecanoate (n-C18:0) -> AMP + Octadecanoyl-ACP (n-C18:0ACP) + Diphosphate | cytosol | 6.2.1.20 | WP_014730410.1 | -
AACPS7: Acyl-[acyl-carrier-protein] synthetase  (n-C12:0) | Acyl carrier protein + ATP + Dodecanoate (n-C12:0) -> AMP + Dodecanoyl-ACP (n-C12:0ACP) + Diphosphate | cytosol | 6.2.1. | WP_014730410.1 | -
AACPS8: Acyl-[acyl-carrier-protein] synthetase  (n-C10:0) | Acyl carrier protein + ATP + Decanoate (n-C10:0) -> AMP + Decanoyl-ACP (n-C10:0ACP) + Diphosphate | cytosol | 6.2.1.20 | WP_014730410.1 | -
AACPS9: Acyl-[acyl-carrier-protein] synthetase  (n-C8:0) | Acyl carrier protein + ATP + Octanoate (n-C8:0) -> AMP + Octanoyl-ACP (n-C8:0ACP) + Diphosphate | cytosol | 6.2.1. | WP_014730410.1 | -
FA80ACPHi: Fatty-acyl-ACP hydrolase | H2O + Octanoyl-ACP (n-C8:0ACP) -> Acyl carrier protein + H+ + Octanoate (n-C8:0) | cytosol | 3.1.2.21 | - | -
T2DECAI: Trans-2-decenoyl-ACP isomerase | Trans-Dec-2-enoyl-[acyl-carrier protein] <-> Cis-dec-3-enoyl-[acyl-carrier protein] (n-C10:1) | cytosol | - | - | -
3OAS121: 3-oxoacyl-[acyl-carrier-protein] synthase (n-C12:1) | Cis-dec-3-enoyl-[acyl-carrier protein] (n-C10:1) + H+ + Malonyl-[acyl-carrier protein] -> 3-oxo-cis-dodec-5-enoyl-[acyl-carrier protein] + Acyl carrier protein + CO2 | cytosol | 2.3.1.41 | WP_014730372.1 or WP_014731041.1 | -
3OAR121: 3-oxoacyl-[acyl-carrier-protein] reductase (n-C12:1) | 3-oxo-cis-dodec-5-enoyl-[acyl-carrier protein] + H+ + NADPH -> (R)-3-hydroxy-cis-dodec-5-enoyl-[acyl-carrier protein] + NADP+ | cytosol | 1.1.1.100 | WP_014730997.1 | -
3HAD121: 3-hydroxyacyl-[acyl-carrier-protein] dehydratase (n-C12:1) | (R)-3-hydroxy-cis-dodec-5-enoyl-[acyl-carrier protein] -> H2O + Trans-3-cis-5-dodecenoyl-[acyl-carrier protein] | cytosol | 4.2.1.61 | - | -
EAR121x: Enoyl-[acyl-carrier-protein] reductase (NADH) (n-C12:1) | H+ + NADH + Trans-3-cis-5-dodecenoyl-[acyl-carrier protein] -> Cis-dodec-5-enoyl-[acyl-carrier protein] (n-C12:1) + NAD+ | cytosol | 1.3.1.9 | WP_014730375.1 | -
3OAS141: 3-oxoacyl-[acyl-carrier-protein] synthase (n-C14:1) | Cis-dodec-5-enoyl-[acyl-carrier protein] (n-C12:1) + H+ + Malonyl-[acyl-carrier protein] -> 3-oxo-cis-myristol-7-eoyl-[acyl-carrier protein] + Acyl carrier protein + CO2 | cytosol | 2.3.1.41 | WP_014730372.1 or WP_014731041.1 | -
3OAR141: 3-oxoacyl-[acyl-carrier-protein] reductase (n-C14:1) | 3-oxo-cis-myristol-7-eoyl-[acyl-carrier protein] + H+ + NADPH -> (R)-3-hydroxy-cis-myristol-7-eoyl-[acyl-carrier protein] + NADP+ | cytosol | 1.1.1.100 | WP_014730997.1 | -
3HAD141: 3-hydroxyacyl-[acyl-carrier-protein] dehydratase (n-C14:1) | (R)-3-hydroxy-cis-myristol-7-eoyl-[acyl-carrier protein] -> H2O + Trans-3-cis-7-myristoleoyl-[acyl-carrier protein] | cytosol | 4.2.1.61 | - | -
EAR141x: Enoyl-[acyl-carrier-protein] reductase (NADH) (n-C14:1) | H+ + NADH + Trans-3-cis-7-myristoleoyl-[acyl-carrier protein] -> NAD+ + Cis-tetradec-7-enoyl-[acyl-carrier protein] (n-C14:1) | cytosol | 1.3.1.9 | WP_014730375.1 | -
ALAALAr: D-alanine-D-alanine ligase (reversible) | 2 D-Alanine + ATP <-> ADP + D-Alanyl-D-alanine + H+ + Phosphate | cytosol | 6.3.2.4 | WP_014729984.1 or WP_014730266.1 | -
UGMDDS: UDP-N-acetylmuramoyl-L-alanyl-D-glutamyl-meso-2,6-diaminopimeloyl-D-alanyl-D-alanine synthetase | D-Alanyl-D-alanine + ATP + UDP-N-acetylmuramoyl-L-alanyl-D-gamma-glutamyl-meso-2,6-diaminopimelate -> ADP + H+ + Phosphate + UDP-N-acetylmuramoyl-L-alanyl-D-glutamyl-meso-2,6-diaminopimeloyl-D-alanyl-D-alanine | cytosol | 6.3.2.10 | - | -
PAPPT3: Phospho-N-acetylmuramoyl-pentapeptide-transferase (meso-2,6-diaminopimelate) | Undecaprenyl phosphate + UDP-N-acetylmuramoyl-L-alanyl-D-glutamyl-meso-2,6-diaminopimeloyl-D-alanyl-D-alanine -> Undecaprenyl-diphospho-N-acetylmuramoyl-L-alanyl-D-glutamyl-meso-2,6-diaminopimeloyl-D-alanyl-D-alanine + UMP | cytosol | 2.7.8.13 | WP_014731100.1 | -
UAGPT3: UDP-N-acetylglucosamine-N-acetylmuramyl-(pentapeptide)pyrophosphoryl-undecaprenol N-acetylglucosamine transferase | UDP-N-acetyl-D-glucosamine + Undecaprenyl-diphospho-N-acetylmuramoyl-L-alanyl-D-glutamyl-meso-2,6-diaminopimeloyl-D-alanyl-D-alanine -> H+ + Undecaprenyl-diphospho-N-acetylmuramoyl-(N-acetylglucosamine)-L-ala-D-glu-meso-2,6-diaminopimeloyl-D-ala-D-ala + UDP | cytosol | 2.4.1.227 | - | -
ETHAAL: Ethanolamine ammonia-lyase | Ethanolamine -> Acetaldehyde + Ammonium | cytosol | 4.3.1.7 | - | -
FACOAE100: Fatty-acid-CoA thioesterase (decanoate) | Decanoyl-CoA (n-C10:0CoA) + H2O -> CoA + Decanoate (n-C10:0) + H+ | cytosol | 3.1.2.2 | - | -
FACOAE60: Fatty-acid-CoA thioesterase (hexanoate) | H2O + Hexanoyl-CoA (n-C6:0CoA) -> CoA + H+ + Hexanoate (n-C6:0) | cytosol | - | - | -
FACOAL141t2pp: Fatty-acid-CoA ligase (tetradecenoate transport via vectoral Co-A coupling) | ATP [cytosol] + CoA [cytosol] + H+ [periplasm] + Tetradecenoate (n-C14:1) [periplasm] -> AMP [cytosol] + H+ [cytosol] + Diphosphate [cytosol] + Tetradecenoyl-CoA (n-C14:1CoA) [cytosol] | several | - | - | -
FACOAE141: Fatty-acid-CoA thioesterase (tetradecenoate) | H2O + Tetradecenoyl-CoA (n-C14:1CoA) -> CoA + H+ + Tetradecenoate (n-C14:1) | cytosol | - | - | -
FACOAL161t2pp: Fatty-acid-CoA ligase (hexadecenoate transport via vectoral Co-A coupling) | ATP [cytosol] + CoA [cytosol] + H+ [periplasm] + Hexadecenoate (n-C16:1) [periplasm] -> AMP [cytosol] + H+ [cytosol] + Hexadecenoyl-CoA (n-C16:1CoA) [cytosol] + Diphosphate [cytosol] | several | - | - | -
FACOAE161: Fatty-acid-CoA thioesterase (hexadecenoate) | H2O + Hexadecenoyl-CoA (n-C16:1CoA) -> CoA + H+ + Hexadecenoate (n-C16:1) | cytosol | - | - | -
G1PACT: Glucosamine-1-phosphate N-acetyltransferase | Acetyl-CoA + D-Glucosamine 1-phosphate -> N-Acetyl-D-glucosamine 1-phosphate + CoA + H+ | cytosol | 2.3.1.157 | WP_006492711.1 or WP_014731396.1 | -
UAGDP: UDP-N-acetylglucosamine diphosphorylase | N-Acetyl-D-glucosamine 1-phosphate + H+ + UTP -> Diphosphate + UDP-N-acetyl-D-glucosamine | cytosol | 2.7.7.23 | WP_006492711.1 or WP_014731396.1 | -
UAGCVT: UDP-N-acetylglucosamine 1-carboxyvinyltransferase | Phosphoenolpyruvate + UDP-N-acetyl-D-glucosamine -> Phosphate + UDP-N-acetyl-3-O-(1-carboxyvinyl)-D-glucosamine | cytosol | 2.5.1.7 | WP_014731761.1 | -
UAPGR: UDP-N-acetylenolpyruvoylglucosamine reductase | H+ + NADPH + UDP-N-acetyl-3-O-(1-carboxyvinyl)-D-glucosamine -> NADP+ + UDP-N-acetylmuramate | cytosol | 1.3.1.98 | WP_014730570.1 | -
UAMAS: UDP-N-acetylmuramoyl-L-alanine synthetase | L-Alanine + ATP + UDP-N-acetylmuramate -> ADP + H+ + Phosphate + UDP-N-acetylmuramoyl-L-alanine | cytosol | 6.3.2.8 | WP_014731103.1 | -
UAMAGS: UDP-N-acetylmuramoyl-L-alanyl-D-glutamate synthetase | ATP + D-Glutamate + UDP-N-acetylmuramoyl-L-alanine -> ADP + H+ + Phosphate + UDP-N-acetylmuramoyl-L-alanyl-D-glutamate | cytosol | 6.3.2.9 | WP_041928127.1 | -
UAAGDS: UDP-N-acetylmuramoyl-L-alanyl-D-glutamyl-meso-2,6-diaminopimelate synthetase | Meso-2,6-Diaminoheptanedioate + ATP + UDP-N-acetylmuramoyl-L-alanyl-D-glutamate -> ADP + H+ + Phosphate + UDP-N-acetylmuramoyl-L-alanyl-D-gamma-glutamyl-meso-2,6-diaminopimelate | cytosol | 6.3.2.13 | - | -
GF6PTA: Glutamine-fructose-6-phosphate transaminase | D-Fructose 6-phosphate + L-Glutamine -> D-Glucosamine 6-phosphate + L-Glutamate | cytosol | 2.6.1.16 | WP_014730132.1 | -
GLUR: Glutamate racemase | D-Glutamate <-> L-Glutamate | cytosol | 5.1.1.3 | WP_014729953.1 | -
UDCPDP: Undecaprenyl-diphosphatase | H2O + Undecaprenyl diphosphate -> H+ + Phosphate + Undecaprenyl phosphate | cytosol | - | WP_014730448.1 | -
UDCPDPex: Undecaprenyl-diphosphatase (periplasm) | H2O + Undecaprenyl diphosphate -> H+ + Phosphate + Undecaprenyl phosphate | extracellular space | - | WP_014730448.1 | -
UDPGD: UDPglucose 6-dehydrogenase | H2O + 2 NAD+ + UDPglucose -> 3 H+ + 2 NADH + UDP-D-glucuronate | cytosol | 1.1.1.22 | WP_014730868.1 | -
GDPMNP: GDP-mannose phyrophosphatase | GDP-D-mannose + H2O -> GMP + 2 H+ + D-Mannose 1-phosphate | cytosol | 3.6.1.21 | - | -
MAN1PT2: Mannose-1-phosphate guanylyltransferase (GDP) | GDP + H+ + D-Mannose 1-phosphate -> GDP-D-mannose + Phosphate | cytosol | 2.7.7.22 | WP_014731522.1 | -